One subsystem of PanModelwithfullOG (Yeast-Species-GEMs, pan), a genome-scale metabolic model of Saccharomyces cerevisiae S288C: 11 reactions and 17 genes.

1. acetyl-CoA carboxylase, reaction, EC 6.3.4.14
   acetyl-CoA + ATP + bicarbonate → ADP + H+ + malonyl-CoA + phosphate  (cytoplasm)
   Genes: (BPL1 [YDL141W] and Lachancea_waltii@Seq_3717) or (BPL1 [YDL141W] and Lachancea_waltii@Seq_4666) or (BPL1 [YDL141W] and Metschnikowia_matae_maris@Seq_6856) or (BPL1 [YDL141W] and Metschnikowia_similis@Seq_4614) or (BPL1 [YDL141W] and ACC1 [YNR016C]) or (BPL1 [YDL141W] and yHAB166_Kazachstania_yakushimaensis@Seq_5109) or (BPL1 [YDL141W] and yHMPu5000034673_Blastobotrys_nivea@Seq_5345) or (BPL1 [YDL141W] and yHMPu5000035261_Candida_ponderosae@Seq_1027) or (BPL1 [YDL141W] and yHMPu5000035274_Wickerhamomyces_alni@Seq_4787) or (BPL1 [YDL141W] and yHMPu5000035675_Kregervanrija_fluxuum@Seq_1711)
   KEGG R00742; MetaNetX MNXR95219

2. adenosylmethionine-8-amino-7-oxononanoate transaminase, EC 2.6.1.62
   8-amino-7-oxononanoate + S-adenosyl-L-methionine ⇌ 7,8-diaminononanoate + S-adenosyl-4-methylthio-2-oxobutanoate  (cytoplasm)
   Genes: BIO3 [YNR058W]
   KEGG R03231; MetaNetX MNXR95806

3. dethiobiotin synthase, EC 6.3.3.3
   7,8-diaminononanoate + ATP + carbon dioxide ⇌ ADP + dethiobiotin + 3 H+ + phosphate  (cytoplasm)
   Genes: BIO4 [YNR057C]
   KEGG R03182; MetaNetX MNXR97180

4. biotin synthase, EC 2.8.1.6
   dethiobiotin + polysulphur ⇌ biotin + 2 H+  (cytoplasm)
   Genes: BIO2 [YGR286C]

5. biotin-[acetyl-CoA-carboxylase] ligase, EC 6.3.4.-, 6.3.4.10, 6.3.4.11, 6.3.4.15, 6.3.4.9
   ATP + biotin + H+ → biotinyl-5'-AMP + diphosphate  (cytoplasm)
   Genes: BPL1 [YDL141W]
   KEGG R01074; MetaNetX MNXR96208

6. B-ketoacyl-ACP synthase (acetoacetyl-ACP), EC 2.3.1.41
   acetyl-ACP + carboxyacetyl-ACP + H+ → carbon dioxide + ACP1 + acetoacetyl-ACP  (mitochondrion)
   Genes: CEM1 [YER061C] and ACP1 [YKL192C]

7. 3-oxoacyl-ACP reductase (3-hydroxybutanoyl-ACP), EC 1.1.1.100
   H+ + NADPH + acetoacetyl-ACP → NADP(+) + 3-hydroxybutanoyl-ACP  (mitochondrion)
   Genes: OAR1 [YKL055C]

8. B-ketoacyl-ACP synthase (3-oxo-hexanoyl-ACP), EC 2.3.1.41
   carboxyacetyl-ACP + H+ + butanoyl-ACP → carbon dioxide + ACP1 + 3-oxo-hexanoyl-ACP  (mitochondrion)
   Genes: CEM1 [YER061C] and ACP1 [YKL192C]

9. 3-oxoacyl-ACP reductase (3-hydroxyhexanoyl-ACP), EC 1.1.1.100
   H+ + NADPH + 3-oxo-hexanoyl-ACP → NADP(+) + 3-hydroxyhexanoyl-ACP  (mitochondrion)
   Genes: OAR1 [YKL055C]

10. B-ketoacyl-ACP synthase (3-oxo-octanoyl-ACP), EC 2.3.1.41
   carboxyacetyl-ACP + H+ + hexanoyl-ACP → carbon dioxide + ACP1 + 3-oxo-octanoyl-ACP  (mitochondrion)
   Genes: CEM1 [YER061C] and ACP1 [YKL192C]

11. 3-oxoacyl-ACP reductase (3-hydroxyoctanoyl-ACP), EC 1.1.1.100
   H+ + NADPH + 3-oxo-octanoyl-ACP → NADP(+) + 3-hydroxyoctanoyl-ACP  (mitochondrion)
   Genes: OAR1 [YKL055C]

Subsystem: Biotin metabolism